Organism: Aegilops tauschii
Source: MapMan bin assignment (PLAZA 5.0)

Genes assigned to this bin (1):
- AET1Gv20255900

MapMan bin: Cytoskeleton organisation > microtubular network > microtubule Tubulin heterodimer formation > gamma-Tubulin Ring Complex (gamma-TuRC) > component GCP4
Identifier: 20.1.2.1.4
Parent bin: Cytoskeleton organisation > microtubular network > microtubule Tubulin heterodimer formation > gamma-Tubulin Ring Complex (gamma-TuRC)
